Fatty acid beta-oxidation in Providencia burhodogranariea DSM 19968

Class: Lipid metabolism. Proteins placed by automatic annotation (unreviewed entries).

Member: long-chain-acyl-CoA dehydrogenase (EC 1.3.8.8); medium-chain acyl-CoA dehydrogenase (EC 1.3.8.7). Genes: fadE (OOA_17500, K8W170)
  a long-chain 2,3-saturated fatty acyl-CoA + oxidized [electron-transfer flavoprotein] + H(+) = a long-chain (2E)-enoyl-CoA + reduced [electron-transfer flavoprotein] [RHEA:17721]
  a medium-chain 2,3-saturated fatty acyl-CoA + oxidized [electron-transfer flavoprotein] + H(+) = a medium-chain (2E)-enoyl-CoA + reduced [electron-transfer flavoprotein] [RHEA:14477]
Member: acetyl-CoA C-acyltransferase (EC 2.3.1.16). Genes: fadI (OOA_03094, K8WT48)
  an acyl-CoA + acetyl-CoA = a 3-oxoacyl-CoA + CoA [RHEA:21564]
Member: 3-hydroxyacyl-CoA dehydrogenase (EC 1.1.1.35). Genes: fadB (OOA_19534, K8VZH8), OOA_03099 (K8X5U0)
  a (3S)-3-hydroxyacyl-CoA + NAD(+) = a 3-oxoacyl-CoA + NADH + H(+) [RHEA:22432]
